Organism: Pan troglodytes
Source: TargetScanHuman 8.0
Method: default predictions from seed matches in 3' UTRs; a lower score predicts stronger repression; sites lie in this species' sequence aligned to the human 3' UTR, and genes are matched by the human symbol

Cumulative weighted context++ score -0.4 or lower (2):
- ZNF629 (zinc finger protein 629)
- ZNF667 (zinc finger protein 667)

Score from -0.4 to -0.2 (18):
- JOSD1 (Josephin domain containing 1)
- ZNF286B
- CD40LG (CD40 ligand)
- AC000003.2
- ZBTB20 (zinc finger and BTB domain containing 20)
- DESI1 (desumoylating isopeptidase 1)
- TBC1D15 (TBC1 domain family member 15)
- RFESD (Rieske Fe-S domain containing)
- CALN1 (calneuron 1)
- TENT5C (terminal nucleotidyltransferase 5C)
- KRABD4 (KRAB domain containing 4)
- ZNF394 (zinc finger protein 394)
- SERBP1 (SERPINE1 mRNA binding protein 1)
- STRN3 (striatin 3)
- HMGN2 (high mobility group nucleosomal binding domain 2)
- PWP1 (PWP1 homolog, endonuclein)
- SOCS6 (suppressor of cytokine signaling 6)
- TCERG1 (transcription elongation regulator 1)

Score weaker than -0.2, or not scored (49):
- ACOT13 (acyl-CoA thioesterase 13)
- ACTRT3 (actin related protein T3)
- AGAP2 (ArfGAP with GTPase domain, ankyrin repeat and PH domain 2)
- AHCY (adenosylhomocysteinase)
- ANKRD23 (ankyrin repeat domain 23)
- APEX1 (apurinic/apyrimidinic endodeoxyribonuclease 1)
- ARIH1 (ariadne RBR E3 ubiquitin protein ligase 1)
- C20orf144
- CNDP1 (carnosine dipeptidase 1)
- COL4A4 (collagen type IV alpha 4 chain)
- CRACD (capping protein inhibiting regulator of actin dynamics)
- DCPS (decapping enzyme, scavenger)
- DVL3 (dishevelled segment polarity protein 3)
- FAT2 (FAT atypical cadherin 2)
- FKBP4 (FKBP prolyl isomerase 4)
- GLI3 (GLI family zinc finger 3)
- GRIN2B (glutamate ionotropic receptor NMDA type subunit 2B)
- ITGA9 (integrin subunit alpha 9)
- KCTD10 (potassium channel tetramerization domain containing 10)
- KCTD21 (potassium channel tetramerization domain containing 21)
- LHX6 (LIM homeobox 6)
- MAPKAPK2 (MAPK activated protein kinase 2)
- MED29 (mediator complex subunit 29)
- MSL2 (MSL complex subunit 2)
- MTHFD1L (methylenetetrahydrofolate dehydrogenase (NADP+ dependent) 1 like)
- NLGN2 (neuroligin 2)
- NME1 (NME/NM23 nucleoside diphosphate kinase 1)
- ONECUT2 (one cut homeobox 2)
- OTP (orthopedia homeobox)
- PARVA (parvin alpha)
- PRKCA (protein kinase C alpha)
- PRPF4 (pre-mRNA splicing tri-snRNP complex factor PRPF4)
- PTEN (phosphatase and tensin homolog)
- PTGIS (prostaglandin I2 synthase)
- RABL3 (RAB, member of RAS oncogene family like 3)
- SCUBE3 (signal peptide, CUB domain and EGF like domain containing 3)
- SENP5 (SUMO specific peptidase 5)
- SHOC2 (SHOC2 leucine rich repeat scaffold protein)
- SIK2 (salt inducible kinase 2)
- SLC16A13 (solute carrier family 16 member 13)
- SNX11 (sorting nexin 11)
- SOX4 (SRY-box transcription factor 4)
- TMED7 (transmembrane p24 trafficking protein 7)
- TNPO1 (transportin 1)
- VTI1B (vesicle transport through interaction with t-SNAREs 1B)
- WASF3 (WASP family member 3)
- ZFP69B (ZFP69 zinc finger protein B)
- ZNRF3 (zinc and ring finger 3)
- ZRSR1

microRNA family: miR-296 (seed AGGGUUG)
Members: ptr-miR-296 GAGGGUUGGGUGGAGGCUCUCC
